Pathway: Carbon fixation in photosynthetic organisms - Acetoanaerobium sticklandii
KEGG pathway cst00710
Organism: Acetoanaerobium sticklandii (Prokaryotes > Bacteria > Clostridia > Acetoanaerobium)
The steps and any description are KEGG's general ones. This genome's genes are matched to them by orthology.
Class: Metabolism > Energy metabolism

## Reductive pentose phosphate cycle (Calvin cycle) (module M00165, partly present)
1) CO2 + D-Ribulose 1,5-bisphosphate => 3-Phospho-D-glycerate. Reaction R00024. No gene is listed for this step.
2) 3-Phospho-D-glycerate => 3-Phospho-D-glyceroyl phosphate. ATP + 3-Phospho-D-glycerate <=> ADP + 3-Phospho-D-glyceroyl phosphate (R01512, EC 2.7.2.3). Catalysed by phosphoglycerate kinase: pgk (CLOST_0643).
3) 3-Phospho-D-glyceroyl phosphate => D-Glyceraldehyde 3-phosphate. D-Glyceraldehyde 3-phosphate + Orthophosphate + NAD+ <=> 3-Phospho-D-glyceroyl phosphate + NADH + H+ (R01061, EC 1.2.1.12). Catalysed by glyceraldehyde 3-phosphate dehydrogenase (phosphorylating): gapA (CLOST_0642).
4) D-Glyceraldehyde 3-phosphate <=> Glycerone phosphate (R01015, EC 5.3.1.1). Catalysed by triosephosphate isomerase (TIM): tpiA (CLOST_0644).
5) D-Glyceraldehyde 3-phosphate + Glycerone phosphate => D-Fructose 1,6-bisphosphate. D-Fructose 1,6-bisphosphate <=> Glycerone phosphate + D-Glyceraldehyde 3-phosphate (R01068, EC 4.1.2.13). Catalysed by fructose-bisphosphate aldolase, class II: gatY (CLOST_1192).
6) D-Fructose 1,6-bisphosphate => D-Fructose 6-phosphate. D-Fructose 1,6-bisphosphate + H2O <=> D-Fructose 6-phosphate + Orthophosphate (R00762, EC 3.1.3.11). Catalysed by fructose-1,6-bisphosphatase II: glpX (CLOST_2138), glpX (CLOST_2139).
7) D-Fructose 6-phosphate + D-Glyceraldehyde 3-phosphate <=> D-Erythrose 4-phosphate + D-Xylulose 5-phosphate (R01067, EC 2.2.1.1). Catalysed by transketolase: tktB (CLOST_1766).
8) D-Erythrose 4-phosphate + Glycerone phosphate => Sedoheptulose 1,7-bisphosphate. Sedoheptulose 1,7-bisphosphate <=> Glycerone phosphate + D-Erythrose 4-phosphate (R01829, EC 4.1.2.13). Catalysed by fructose-bisphosphate aldolase, class II: gatY.
9) From the product of step 7: D-Erythrose 4-phosphate + D-Fructose 6-phosphate => Sedoheptulose 7-phosphate + D-Glyceraldehyde 3-phosphate. Sedoheptulose 7-phosphate + D-Glyceraldehyde 3-phosphate <=> D-Erythrose 4-phosphate + D-Fructose 6-phosphate (R08575, EC 2.2.1.2). Catalysed by transaldolase: fsaB (CLOST_0462).
10) From the product of step 8: Sedoheptulose 1,7-bisphosphate => Sedoheptulose 7-phosphate. Reaction R01845. No gene is listed for this step.
11) Sedoheptulose 7-phosphate + D-Glyceraldehyde 3-phosphate <=> D-Ribose 5-phosphate + D-Xylulose 5-phosphate (R01641, EC 2.2.1.1). Catalysed by transketolase: tktB.
12) D-Ribose 5-phosphate <=> D-Ribulose 5-phosphate (R01056, EC 5.3.1.6). Catalysed by ribose 5-phosphate isomerase B: rpiB (CLOST_2129).
13) From the product of step 11: D-Xylulose 5-phosphate => D-Ribulose 5-phosphate. D-Ribulose 5-phosphate <=> D-Xylulose 5-phosphate (R01529, EC 5.1.3.1). Catalysed by ribulose-phosphate 3-epimerase: rpe (CLOST_1847).
14) D-Ribulose 5-phosphate => D-Ribulose 1,5-bisphosphate. Reaction R01523. No gene is listed for this step.

## Further reactions
- Pyruvate => Phosphoenolpyruvate. ATP + Pyruvate + Orthophosphate <=> AMP + Phosphoenolpyruvate + Diphosphate (R00206, EC 2.7.9.1). Catalysed by pyruvate, orthophosphate dikinase: ppdK (CLOST_1767).
- Oxaloacetate => Phosphoenolpyruvate. ATP + Oxaloacetate <=> ADP + Phosphoenolpyruvate + CO2 (R00341, EC 4.1.1.49). Catalysed by phosphoenolpyruvate carboxykinase (ATP): CLOST_0876.
